MapMan bin: Coenzyme metabolism > prenylquinone biosynthesis > accessory protein activities > ABC1-type kinase (COQ8)
Species: Dioscorea dumetorum
Database: MapMan bin assignment (PLAZA 5.0)
Identifier: 7.8.5.2
Parent bin: Coenzyme metabolism > prenylquinone biosynthesis > accessory protein activities

Genes assigned to this bin (1):
- DDU479G0186
